Organism: Sorghum bicolor
Source: SorghumBicolorCyc table of 20230103 (computationally predicted pathway/genome database)

Steps:
1. indole-3-butanoate + coenzyme A + ATP => indole-3-butyryl-CoA + AMP + diphosphate (EC 6.2.1)
   no enzyme is linked to this step in the database
2. indole-3-butyryl-CoA => 2-trans-indole-3-butyryl-CoA (EC 1.3)
   enzyme: enzyme, encoded by Sobic.002G415900
3. 2-trans-indole-3-butyryl-CoA + H2O => 3-hydroxy-indole-3-butyryl-CoA (EC 4.2)
   no enzyme is linked to this step in the database
4. 3-hydroxy-indole-3-butyryl-CoA => 3-keto-indole-3-butyryl-CoA (EC 1.1)
   enzyme: enzyme, encoded by Sobic.009G219500, Sobic.002G111200
5. 3-keto-indole-3-butyryl-CoA + coenzyme A => indole-3-acetyl-CoA + acetyl-CoA (EC 2.3.1)
   no enzyme is linked to this step in the database
6. indole-3-acetyl-CoA + H2O => (indol-3-yl)acetate + coenzyme A (EC 3.1.2)
   no enzyme is linked to this step in the database

Genes (3): Sobic.002G415900, Sobic.009G219500, Sobic.002G111200

This is the pathway IAA biosynthesis VII

Identifier: PWY-6066
Synonyms: IAA biosynthesis via IBA; indole-3-acetic acid biosynthesis via indole-3-butyric acid
Pathway class: Auxin Biosynthesis
Linked pathways: indole-3-butanoate -> indole-3-butanoate + UDP-α-D-glucose => indole-3-butyryl-glucose + UDP
Evidence in the reference record: experimental
References: PMID 18725356

Summary (from the reference record of this pathway):
Indole-3-acetic acid (IAA) is a prevalent form of auxin, an important hormone that affects many aspects of plant growth and development [PMID 15749753]. Levels of biologically active IAA are tightly controlled by auxin synthesis, storage, transport, and inactivation processes. Indole-3-butyric acid (IBA) is believed to be a storage form of auxin that is generated through the addition of two methylene units to IAA [PMID 15749753, 18725356]. Although some experiments indicate that IBA is a biologically active auxin, genetic evidence suggests that free IAA must be released from inactive IBA to exert an effect. IBA appears to be metabolized to IAA through a series of reactions reminiscent of fatty acid β-oxidation [PMID 15749753, 18725356]. Three enzymes, IBR1, IBR3, and IBR10, believed to act in this pathway have been identified in Arabidopsis thaliana through screens for IBA resistant mutants. All three enzymes have peroxisomal targeting sequences and two (IBR1 and IBR10) have been identified in a study of the peroxisomal proteome in mature Arabidopsis leaves suggesting that IBA is metabolized to IAA in this organelle [PMID 18725356, 17277896, 17951448]. This hypothesis is further supported by the fact that mutations in several proteins required for peroxisomal biogenesis (PEX4 [PMID 16272432], PEX5 [PMID 11063705], PEX6 [PMID 14745029], PEX7 [PMID 15548601], PEX12 [PMID 16113209]) and for the import of peroxisomal substrates (PXA1/CTS1/PED3 [PMID 11706205]) cause IBA-resistant phenotypes in Arabidopsis. IBA has been identified in a number of different plant species, including Arabidopsis thaliana col, Daucus carota, Nicotiana tabacum, Pisum sativum, and Zea mays (see references in ). Moreover, proteins with a high degree of sequence similarity to IBR1, IBR3, and IBR10 can be found in a number of other plant species [PMID 17277896, 18725356] indicating that the release of IAA from IBA may be conserved throughout the plant kingdom as a means of finely controlling the levels of active auxin present in plant cells.
